A KEGG organism pathway
Organism: Gordonia phthalatica (Prokaryotes > Bacteria > Actinomycetota > Gordonia)
Derived from the reference map by orthology, which does not show that the pathway is active here.
Only part of this genome's gene assignments is listed here.

Reaction sequence 1 (genes listed for only part of it)
Step 1: Very-long-chain acyl-CoA => Very-long-chain alpha-carboxyacyl-CoA. ATP + Very-long-chain acyl-CoA + HCO3- <=> ADP + Orthophosphate + Very-long-chain alpha-carboxyacyl-CoA (R13256, EC 6.4.1.-). Catalysed by acetyl-CoA/propionyl-CoA/long-chain acyl-CoA carboxylase, biotin carboxylase, biotin carboxyl carrier protein: ACH46_06770; propionyl-CoA/long-chain acyl-CoA carboxylase carboxyl transferase subunit: ACH46_06805; acyl-CoA carboxylase epsilon subunit: ACH46_06800.
Step 2: New starting compound: Meromycolic acid => Meromycoloyl-[acp Pks13]. Reaction R13274.
Step 3: Meromycoloyl-[acp Pks13] + Very-long-chain alpha-carboxyacyl-CoA + alpha,alpha-Trehalose => Trehalose mycolic-beta-ketoester. Reaction R13275.
Step 4: Trehalose mycolic-beta-ketoester => Trehalose monomycolate. Trehalose monomycolate + NADP+ <=> Trehalose mycolic-beta-ketoester + NADPH + H+ (R13276). Catalysed by mycolic acid reductase: ACH46_07990.
Step 5: Trehalose monomycolate => Trehalose dimycolate. 2 Trehalose monomycolate <=> alpha,alpha-Trehalose + Trehalose dimycolate (R13277, EC 2.3.1.122). Catalysed by diacylglycerol O-acyltransferase / trehalose O-mycolyltransferase / mycolyltransferase Ag85: ACH46_01155, ACH46_09580, ACH46_19865.
Step 6: From the product of step 4: Trehalose monomycolate => mAGP. Trehalose monomycolate + AGP <=> alpha,alpha-Trehalose + mAGP (R13278, EC 2.3.1.-). Catalysed by diacylglycerol O-acyltransferase / trehalose O-mycolyltransferase / mycolyltransferase Ag85: ACH46_01155, ACH46_09580, ACH46_19865.
Step 7: From the product of step 4: Trehalose monomycolate + D-Glucose => Glucose monomycolate. Trehalose monomycolate + D-Glucose <=> alpha,alpha-Trehalose + Glucose monomycolate (R13280, EC 2.3.1.-). Catalysed by diacylglycerol O-acyltransferase / trehalose O-mycolyltransferase / mycolyltransferase Ag85: ACH46_01155, ACH46_09580, ACH46_19865.

Further reactions
* Acetyl-CoA => Malonyl-CoA. ATP + Acetyl-CoA + HCO3- <=> ADP + Orthophosphate + Malonyl-CoA (R00742, EC 6.4.1.2). Catalysed by acetyl-CoA/propionyl-CoA/long-chain acyl-CoA carboxylase, biotin carboxylase, biotin carboxyl carrier protein: ACH46_06770; acetyl-CoA/propionyl-CoA carboxylase carboxyl transferase subunit: ACH46_13025.
* Malonyl-CoA + Acyl-carrier protein => Malonyl-[acyl-carrier protein]. Malonyl-CoA + Acyl-carrier protein <=> CoA + Malonyl-[acyl-carrier protein] (R01626, EC 2.3.1.39, 2.3.1.-). Catalysed by [acyl-carrier-protein] S-malonyltransferase: ACH46_13010; fatty acid synthase, bacteria type: ACH46_07590.
* Long-chain (3R)-3-hydroxyacyl-[acyl-carrier protein] => Long-chain trans-2-enoyl-[acyl-carrier protein]. Long-chain (3R)-3-hydroxyacyl-[acyl-carrier protein] <=> Long-chain trans-2-enoyl-[acyl-carrier protein] + H2O (R13260, EC 4.2.1.-). Catalysed by meromycolic acid (3R)-3-hydroxyacyl-[acyl-carrier protein] dehydratase HadAB: ACH46_16615.
* Very-long-chain (3R)-3-hydroxyacyl-[acyl-carrier protein] => Very-long-chain trans-2-enoyl-[acyl-carrier protein]. Very-long-chain (3R)-3-hydroxyacyl-[acyl-carrier protein] <=> Very-long-chain trans-2-enoyl-[acyl-carrier protein] + H2O (R13264, EC 4.2.1.-). Catalysed by meromycolic acid (3R)-3-hydroxyacyl-[acyl-carrier protein] dehydratase HadAB: ACH46_16615.
* Ultra-long-chain mono-unsaturated (3R)-3-hydroxyacyl-[acyl-carrier protein] => Ultra-long-chain mono-unsaturated trans-2-enoyl-[acyl-carrier protein]. Ultra-long-chain mono-unsaturated (3R)-3-hydroxyacyl-[acyl-carrier protein] <=> Ultra-long-chain mono-unsaturated trans-2-enoyl-[acyl-carrier protein] + H2O (R13268, EC 4.2.1.-). Catalysed by meromycolic acid (3R)-3-hydroxyacyl-[acyl-carrier protein] dehydratase HadAB: ACH46_16615.

Other genes on the map
* ACH46_03625: acyl-ACP desaturase [K03921; EC 1.14.19.2, 1.14.19.11, 1.14.19.26]
* ACH46_03700: acyl-ACP desaturase [K03921; EC 1.14.19.2, 1.14.19.11, 1.14.19.26]
* ACH46_08680: acyl-ACP desaturase [K03921; EC 1.14.19.2, 1.14.19.11, 1.14.19.26]
* ACH46_04630: 3-oxoacyl-ACP synthase [K11608; EC 2.3.1.301]

The pathway described above: Mycolic acid biosynthesis - Gordonia phthalatica
KEGG pathway goq00074
Class: Metabolism > Lipid metabolism

Modules complete in this genome
* Mycolic acid biosynthesis, meromycolic acid + alpha-carboxyacyl-CoA + trehalose => TMM => TDM/mAGP/GMM (M00887)
* Meromycolic acid biosynthesis, initiation and elongation FAS II (KasA) (M00885)
